Glycogen biosynthesis in Fodinibius salipaludis

Class: Glycan biosynthesis. Proteins placed by automatic annotation (unreviewed entries).

Member: starch synthase (EC 2.4.1.21). Genes: glgA (CK503_01590, A0A2A2GF05)
  [(1->4)-alpha-D-glucosyl](n) + ADP-alpha-D-glucose = [(1->4)-alpha-D-glucosyl](n+1) + ADP + H(+) [RHEA:18189]
Other members. Genes: glgB (CK503_04975, A0A2A2GD53)
